1,6-anhydro-N-acetylmuramate degradation in Methyloversatilis universalis FAM5

Class: Amino-sugar metabolism. Proteins placed by automatic annotation (unreviewed entries).

Member: anhydro-N-acetylmuramic acid kinase (EC 2.7.1.170). Genes: anmK (METUNv1_02877, F5RF00)
  1,6-anhydro-N-acetyl-beta-muramate + ATP + H2O = N-acetyl-D-muramate 6-phosphate + ADP + H(+) [RHEA:24952]
